One subsystem of EMBL GEMs Tetrasphaera elongata Lp2, a genome-scale metabolic model of Tetrasphaera elongata Lp2: 52 reactions and 20 genes.
The model file names no subsystems; reactions are grouped by the subsystem or pathway that their identifiers have in BiGG, VMH, KEGG or MetaCyc, so a group may be only a fragment of its pathway.

- Butanoyl-CoA + Flavin adenine dinucleotide oxidized <=> Crotonoyl-CoA + Flavin adenine dinucleotide reduced in the cytosol. Acyl-CoA dehydrogenase (butanoyl-CoA) (EC 1.3.99.3), encoded by WP_010849151.1 or WP_010850536.1 or WP_010850978.1 or WP_010851490.1.
- (S)-3-Hydroxybutanoyl-CoA <=> Crotonoyl-CoA + H2O in the cytosol. 3-hydroxyacyl-CoA dehydratase (3-hydroxybutanoyl-CoA) (EC 4.2.1.55), encoded by WP_010849476.1 or WP_010850252.1 or WP_010850555.1 or WP_010850620.1 or WP_010850963.1.
- Flavin adenine dinucleotide oxidized + Hexanoyl-CoA (n-C6:0CoA) <=> Flavin adenine dinucleotide reduced + Trans-Hex-2-enoyl-CoA in the cytosol. Acyl-CoA dehydrogenase (hexanoyl-CoA) (EC 1.3.99.3), encoded by WP_010849151.1 or WP_010850536.1 or WP_010850978.1 or WP_010851490.1.
- (S)-3-Hydroxyhexanoyl-CoA <=> H2O + Trans-Hex-2-enoyl-CoA in the cytosol. 3-hydroxyacyl-CoA dehydratase (3-hydroxyhexanoyl-CoA) (EC 4.2.1.74), encoded by WP_010849476.1 or WP_010850252.1 or WP_010850555.1 or WP_010850620.1 or WP_010850963.1.
- Flavin adenine dinucleotide oxidized + Octanoyl-CoA (n-C8:0CoA) <=> Flavin adenine dinucleotide reduced + Trans-Oct-2-enoyl-CoA in the cytosol. Acyl-CoA dehydrogenase (octanoyl-CoA) (EC 1.3.99.3), encoded by WP_010849151.1 or WP_010850536.1 or WP_010850978.1 or WP_010851490.1.
- (S)-3-Hydroxyoctanoyl-CoA <=> H2O + Trans-Oct-2-enoyl-CoA in the cytosol. 3-hydroxyacyl-CoA dehydratase (3-hydroxyoctanoyl-CoA) (EC 4.2.1.74), encoded by WP_010849476.1 or WP_010850252.1 or WP_010850555.1 or WP_010850620.1 or WP_010850963.1.
- Dodecanoyl-CoA (n-C12:0CoA) + Flavin adenine dinucleotide oxidized => Trans-Dodec-2-enoyl-CoA + Flavin adenine dinucleotide reduced in the cytosol. Acyl-CoA dehydrogenase (dodecanoyl-CoA) (EC 1.3.99.3), encoded by WP_010849151.1 or WP_010850536.1 or WP_010850978.1 or WP_010851490.1.
- (S)-3-Hydroxydodecanoyl-CoA <=> Trans-Dodec-2-enoyl-CoA + H2O in the cytosol. 3-hydroxyacyl-CoA dehydratase (3-hydroxydodecanoyl-CoA) (EC 4.2.1.74), encoded by WP_010849476.1 or WP_010850252.1 or WP_010850555.1 or WP_010850620.1 or WP_010850963.1.
- Flavin adenine dinucleotide oxidized + Tetradecanoyl-CoA (n-C14:0CoA) <=> Flavin adenine dinucleotide reduced + Trans-Tetradec-2-enoyl-CoA in the cytosol. Acyl-CoA dehydrogenase (tetradecanoyl-CoA) (EC 1.3.99.3), encoded by WP_010849151.1 or WP_010850536.1 or WP_010850978.1 or WP_010851490.1.
- Tetradecenoyl-CoA (n-C14:1CoA) <=> Trans-Tetradec-2-enoyl-CoA in the cytosol. 3-cis-2-trans-enoyl-CoA isomerase (EC 5.3.3.8), encoded by WP_010849476.1 or WP_010850252.1 or WP_010850555.1 or WP_010850620.1.
- (S)-3-Hydroxytetradecanoyl-CoA <=> H2O + Trans-Tetradec-2-enoyl-CoA in the cytosol. 3-hydroxyacyl-CoA dehydratase (3-hydroxytetradecanoyl-CoA) (EC 4.2.1.74), encoded by WP_010849476.1 or WP_010850252.1 or WP_010850555.1 or WP_010850620.1 or WP_010850963.1.
- Flavin adenine dinucleotide oxidized + Stearoyl-CoA (n-C18:0CoA) <=> Flavin adenine dinucleotide reduced + Trans-Octadec-2-enoyl-CoA in the cytosol. Acyl-CoA dehydrogenase (octadecanoyl-CoA), encoded by WP_010849151.1 or WP_010850536.1 or WP_010850978.1 or WP_010851490.1.
- Octadecenoyl-CoA (n-C18:1CoA) <=> Trans-Octadec-2-enoyl-CoA in the cytosol. 3-cis-2-trans-enoyl-CoA isomerase (EC 5.3.3.8), encoded by WP_010849476.1 or WP_010850252.1 or WP_010850555.1 or WP_010850620.1.
- (S)-3-Hydroxyoctadecanoyl-CoA <=> H2O + Trans-Octadec-2-enoyl-CoA in the cytosol. 3-hydroxyacyl-CoA dehydratase (3-hydroxyoctadecanoyl-CoA) (EC 4.2.1.134), encoded by WP_010849476.1 or WP_010850252.1 or WP_010850555.1 or WP_010850620.1 or WP_010850963.1.
- Hexadecenoyl-CoA (n-C16:1CoA) <=> Trans-Hexadec-2-enoyl-CoA in the cytosol. 3-cis-2-trans-enoyl-CoA isomerase (EC 5.3.3.8), encoded by WP_010849476.1 or WP_010850252.1 or WP_010850555.1 or WP_010850620.1.
- Flavin adenine dinucleotide oxidized + Palmitoyl-CoA (n-C16:0CoA) <=> Flavin adenine dinucleotide reduced + Trans-Hexadec-2-enoyl-CoA in the cytosol. Acyl-CoA dehydrogenase (hexadecanoyl-CoA) (EC 1.3.99.3), encoded by WP_010849151.1 or WP_010850536.1 or WP_010850978.1 or WP_010851490.1.
- (S)-3-Hydroxyhexadecanoyl-CoA <=> H2O + Trans-Hexadec-2-enoyl-CoA in the cytosol. 3-hydroxyacyl-CoA dehydratase (3-hydroxyhexadecanoyl-CoA) (EC 4.2.1.74), encoded by WP_010849476.1 or WP_010850252.1 or WP_010850555.1 or WP_010850620.1 or WP_010850963.1.
- 2 Acetyl-CoA <=> Acetoacetyl-CoA + Coenzyme A in the cytosol. Acetyl-CoA C-acetyltransferase (EC 2.3.1.9), encoded by WP_010850413.1 or WP_010850429.1 or WP_010850430.1 or WP_010851232.1.
- Acetoacetyl-CoA + H+ + Nicotinamide adenine dinucleotide - reduced <=> (S)-3-Hydroxybutanoyl-CoA + Nicotinamide adenine dinucleotide in the cytosol. 3-hydroxyacyl-CoA dehydrogenase (acetoacetyl-CoA) (EC 1.1.1.35), encoded by WP_010850963.1 or WP_010851675.1.
- (S)-3-Hydroxybutanoyl-CoA + Nicotinamide adenine dinucleotide => Acetoacetyl-CoA + H+ + Nicotinamide adenine dinucleotide - reduced in the cytosol. 3-hydroxyacyl-CoA dehydrogenase (acetoacetyl-CoA) (EC 1.1.1.35), encoded by WP_010850963.1 or WP_010851071.1.
- Acetoacetyl-CoA + Coenzyme A => 2 Acetyl-CoA in the cytosol. 3-ketoacyl-CoA thiolase (EC 2.3.1.9), encoded by WP_010850413.1 or WP_010851232.1.
- Acetyl-CoA + Butanoyl-CoA <=> 3-Oxohexanoyl-CoA + Coenzyme A in the cytosol. Acetyl-CoA C-acyltransferase (butanoyl-CoA) (r) (EC 2.3.1.9), encoded by WP_010850413.1 or WP_010850430.1 or WP_010851232.1.
- 3-Oxohexanoyl-CoA + H+ + Nicotinamide adenine dinucleotide - reduced <=> (S)-3-Hydroxyhexanoyl-CoA + Nicotinamide adenine dinucleotide in the cytosol. 3-hydroxyacyl-CoA dehydrogenase (3-oxohexanoyl-CoA) (EC 1.1.1.35), encoded by WP_010850963.1 or WP_010851675.1.
- (S)-3-Hydroxyhexanoyl-CoA + Nicotinamide adenine dinucleotide => 3-Oxohexanoyl-CoA + H+ + Nicotinamide adenine dinucleotide - reduced in the cytosol. 3-hydroxyacyl-CoA dehydrogenase (3-oxohexanoyl-CoA) (EC 1.1.1.35), encoded by WP_010850963.1 or WP_010851071.1.
- Acetyl-CoA + Hexanoyl-CoA (n-C6:0CoA) <=> 3-Oxooctanoyl-CoA + Coenzyme A in the cytosol. Acetyl-CoA C-acyltransferase (hexanoyl-CoA) (r) (EC 2.3.1.9), encoded by WP_010850413.1 or WP_010850430.1 or WP_010851232.1.
- 3-Oxooctanoyl-CoA + H+ + Nicotinamide adenine dinucleotide - reduced <=> (S)-3-Hydroxyoctanoyl-CoA + Nicotinamide adenine dinucleotide in the cytosol. 3-hydroxyacyl-CoA dehydrogenase (3-oxooctanoyl-CoA) (EC 1.1.1.35), encoded by WP_010850963.1 or WP_010851675.1.
- (S)-3-Hydroxyoctanoyl-CoA + Nicotinamide adenine dinucleotide => 3-Oxooctanoyl-CoA + H+ + Nicotinamide adenine dinucleotide - reduced in the cytosol. 3-hydroxyacyl-CoA dehydrogenase (3-oxooctanoyl-CoA) (EC 1.1.1.35), encoded by WP_010850963.1 or WP_010851071.1.
- Acetyl-CoA + Octanoyl-CoA (n-C8:0CoA) <=> 3-Oxodecanoyl-CoA + Coenzyme A in the cytosol. Acetyl-CoA C-acyltransferase (octanoyl-CoA) (r) (EC 2.3.1.9), encoded by WP_010850413.1 or WP_010850430.1 or WP_010851232.1.
- 3-Oxodecanoyl-CoA + H+ + Nicotinamide adenine dinucleotide - reduced <=> (S)-3-Hydroxydecanoyl-CoA + Nicotinamide adenine dinucleotide in the cytosol. 3-hydroxyacyl-CoA dehydrogenase (3-oxodecanoyl-CoA) (EC 1.1.1.35), encoded by WP_010850963.1 or WP_010851675.1.
- (S)-3-Hydroxydecanoyl-CoA <=> Trans-Dec-2-enoyl-CoA + H2O in the cytosol. 3-hydroxyacyl-CoA dehydratase (3-hydroxydecanoyl-CoA) (EC 4.2.1.74), encoded by WP_010849476.1 or WP_010850252.1 or WP_010850555.1 or WP_010850620.1 or WP_010850963.1.
- Decanoyl-CoA (n-C10:0CoA) + Flavin adenine dinucleotide oxidized <=> Trans-Dec-2-enoyl-CoA + Flavin adenine dinucleotide reduced in the cytosol. Acyl-CoA dehydrogenase (decanoyl-CoA) (EC 1.3.99.3), encoded by WP_010849151.1 or WP_010850536.1 or WP_010850978.1 or WP_010851490.1.
- (S)-3-Hydroxydecanoyl-CoA + Nicotinamide adenine dinucleotide => 3-Oxodecanoyl-CoA + H+ + Nicotinamide adenine dinucleotide - reduced in the cytosol. 3-hydroxyacyl-CoA dehydrogenase (3-oxodecanoyl-CoA) (EC 1.1.1.35), encoded by WP_010850963.1 or WP_010851071.1.
- Acetyl-CoA + Dodecanoyl-CoA (n-C12:0CoA) <=> 3-Oxotetradecanoyl-CoA + Coenzyme A in the cytosol. Acetyl-CoA C-acyltransferase (dodecanoyl-CoA) (r) (EC 2.3.1.9), encoded by WP_010850413.1 or WP_010850430.1 or WP_010851232.1.
- 3-Oxotetradecanoyl-CoA + H+ + Nicotinamide adenine dinucleotide - reduced <=> (S)-3-Hydroxytetradecanoyl-CoA + Nicotinamide adenine dinucleotide in the cytosol. 3-hydroxyacyl-CoA dehydrogenase (3-oxotetradecanoyl-CoA) (EC 1.1.1.35), encoded by WP_010850963.1 or WP_010851675.1.
- (S)-3-Hydroxytetradecanoyl-CoA + Nicotinamide adenine dinucleotide => 3-Oxotetradecanoyl-CoA + H+ + Nicotinamide adenine dinucleotide - reduced in the cytosol. 3-hydroxyacyl-CoA dehydrogenase (3-oxotetradecanoyl-CoA) (EC 1.1.1.35), encoded by WP_010850963.1 or WP_010851071.1.
- Acetyl-CoA + Tetradecanoyl-CoA (n-C14:0CoA) <=> 3-Oxohexadecanoyl-CoA + Coenzyme A in the cytosol. Acetyl-CoA C-acyltransferase (tetradecanoyl-CoA) (r) (EC 2.3.1.9), encoded by WP_010850413.1 or WP_010850430.1 or WP_010851232.1.
- 3-Oxohexadecanoyl-CoA + H+ + Nicotinamide adenine dinucleotide - reduced <=> (S)-3-Hydroxyhexadecanoyl-CoA + Nicotinamide adenine dinucleotide in the cytosol. 3-hydroxyacyl-CoA dehydrogenase (3-oxohexadecanoyl-CoA) (EC 1.1.1.35), encoded by WP_010850963.1 or WP_010851675.1.
- (S)-3-Hydroxyhexadecanoyl-CoA + Nicotinamide adenine dinucleotide => 3-Oxohexadecanoyl-CoA + H+ + Nicotinamide adenine dinucleotide - reduced in the cytosol. 3-hydroxyacyl-CoA dehydrogenase (3-oxohexadecanoyl-CoA) (EC 1.1.1.35), encoded by WP_010850963.1 or WP_010851071.1.
- 3-Oxooctadecanoyl-CoA + Coenzyme A <=> Acetyl-CoA + Palmitoyl-CoA (n-C16:0CoA) in the cytosol. Acetyl-CoA acyltransferase (hexadecanoyl-CoA), (r), encoded by WP_010850413.1 or WP_010850430.1 or WP_010851232.1.
- Acetyl-CoA + ATP + Bicarbonate => ADP + H+ + Malonyl-CoA + Phosphate in the cytosol. Acetyl-CoA carboxylase (EC 6.4.1.2), encoded by WP_010849755.1 and WP_010850032.1.
- Acyl carrier protein + Malonyl-CoA <=> Coenzyme A + Malonyl-[acyl-carrier protein] in the cytosol. Malonyl-CoA-ACP transacylase (EC 2.3.1.86), encoded by WP_010851143.1.
- Acetoacetyl-ACP + 19 H+ + 6 Malonyl-[acyl-carrier protein] + 13 Nicotinamide adenine dinucleotide phosphate - reduced => 6 Acyl carrier protein + 6 CO2 + 7 H2O + Cis-hexadec-9-enoyl-[acyl-carrier protein] (n-C16:1) + 13 Nicotinamide adenine dinucleotide phosphate in the cytosol. Fatty acid biosynthesis (n-C16:1), no gene assigned.
- Acyl carrier protein + Acetyl-CoA <=> Acetyl-ACP + Coenzyme A in the cytosol. Acetyl-CoA ACP transacylase (EC 2.3.1.86), encoded by WP_010851146.1.
- Acetyl-ACP + H+ + Malonyl-[acyl-carrier protein] => Acyl carrier protein + Acetoacetyl-ACP + CO2 in the cytosol. Beta-ketoacyl-ACP synthase (EC 2.3.1.86), encoded by WP_010851146.1.
- Acetyl-CoA + H+ + Malonyl-[acyl-carrier protein] => Acetoacetyl-ACP + CO2 + Coenzyme A in the cytosol. Beta-ketoacyl-ACP synthase (2) (EC 2.3.1.180), encoded by WP_010851146.1.
- Dodecanoyl-ACP (n-C12:0ACP) + 2 H+ + Malonyl-[acyl-carrier protein] + Nicotinamide adenine dinucleotide phosphate - reduced => (R)-3-Hydroxytetradecanoyl-[acyl-carrier protein] + Acyl carrier protein + CO2 + Nicotinamide adenine dinucleotide phosphate in the cytosol. 3-hydroxy-myristoyl-ACP synthesis, encoded by WP_010850043.1 and WP_010851146.1.
- H+ + Malonyl-[acyl-carrier protein] => Acetyl-ACP + CO2 in the cytosol. Malonyl-ACP decarboxylase (EC 4.1.1.87), encoded by WP_010851146.1.
- 3-Oxododecanoyl-CoA + Coenzyme A => Acetyl-CoA + Decanoyl-CoA (n-C10:0CoA) in the cytosol. Acetyl-CoA C-acyltransferase (decanoyl-CoA) (r) (EC 2.3.1.9), encoded by WP_010850413.1 or WP_010850430.1 or WP_010851232.1.
- 3-Oxododecanoyl-CoA + H+ + Nicotinamide adenine dinucleotide - reduced <=> (S)-3-Hydroxydodecanoyl-CoA + Nicotinamide adenine dinucleotide in the cytosol. 3-hydroxyacyl-CoA dehydrogenase (3-oxododecanoyl-CoA) (EC 1.1.1.35), encoded by WP_010850963.1 or WP_010851675.1.
- (S)-3-Hydroxydodecanoyl-CoA + Nicotinamide adenine dinucleotide => 3-Oxododecanoyl-CoA + H+ + Nicotinamide adenine dinucleotide - reduced in the cytosol. 3-hydroxyacyl-CoA dehydrogenase (3-oxododecanoyl-CoA) (EC 1.1.1.35), encoded by WP_010850963.1 or WP_010851071.1.
- 3-Oxooctadecanoyl-CoA + H+ + Nicotinamide adenine dinucleotide - reduced <=> (S)-3-Hydroxyoctadecanoyl-CoA + Nicotinamide adenine dinucleotide in the cytosol. 3-hydroxyacyl-CoA dehydrogenase (3-oxooctadecanoyl-CoA), peroxisomal (EC 1.1.1.35), encoded by WP_010850963.1 or WP_010851675.1.
- (S)-3-Hydroxyoctadecanoyl-CoA + Nicotinamide adenine dinucleotide => 3-Oxooctadecanoyl-CoA + H+ + Nicotinamide adenine dinucleotide - reduced in the cytosol. 3-hydroxyacyl-CoA dehydrogenase (3-oxooctadecanoyl-CoA) (EC 1.1.1.35), encoded by WP_010850963.1.

Subsystem: Membrane Lipid Metabolism